GMP biosynthesis in Thiobacillus denitrificans

Class: Purine metabolism. Proteins placed by automatic annotation (unreviewed entries).

Sub-pathway: GMP from XMP (L-Gln route)
Step 1 of 1: GMP synthase (glutamine-hydrolyzing) (EC 6.3.5.2). Genes: guaA (ABW22_11280, A0A106BMC6)
  XMP + L-glutamine + ATP + H2O = GMP + L-glutamate + AMP + diphosphate + 2 H(+) [RHEA:11680]
